Oxidative phosphorylation - Psychromonas ingrahamii
KEGG pathway pin00190
Organism: Psychromonas ingrahamii (Prokaryotes > Bacteria > other Gammaproteobacteria > Psychromonas)
Projected from a reference pathway through KEGG orthologs, so not all of it need apply to this organism.
Class: Metabolism > Energy metabolism

## Reactions
- Succinate + Quinone => Fumarate + Hydroquinone. Quinone + Succinate <=> Hydroquinone + Fumarate (R02164, EC 1.3.5.1). Catalysed by succinate dehydrogenase flavoprotein subunit: Ping_2254; succinate dehydrogenase iron-sulfur subunit: sucA (Ping_2253); succinate dehydrogenase cytochrome b subunit: Ping_2256; succinate dehydrogenase membrane anchor subunit: Ping_2255; succinate dehydrogenase flavoprotein subunit: Ping_3278; succinate dehydrogenase iron-sulfur subunit: Ping_3279; succinate dehydrogenase subunit C: Ping_3280; succinate dehydrogenase subunit D: Ping_3281.

## Other genes on the map
- Ping_1985: fused respiratory FAD-dependent NADH dehydrogenase and cupric reductase [K03885; EC 1.6.5.9]
- petA (Ping_2874): ubiquinol-cytochrome c reductase iron-sulfur subunit PetA [K00411; EC 7.1.1.8]
- Ping_2873: fused ubiquinol-cytochrome c reductase and cytochrome b/b6 [K00412]
- Ping_2872: ubiquinol--cytochrome c reductase, cytochrome c1 [K00413]
- Ping_2710: protoheme IX farnesyltransferase [K02257; EC 2.5.1.141]
- Ping_2714: cytochrome c oxidase, subunit III [K02276; EC 7.1.1.9]
- cyoB (Ping_2716): cytochrome c oxidase, subunit I CyoB [K02274; EC 7.1.1.9]
- Ping_2717: cytochrome c oxidase, subunit II [K02275; EC 7.1.1.9]
- Ping_2715: cytochrome c oxidase assembly protein CtaG/Cox11 [K02258]
- Ping_2711: cytochrome oxidase assembly [K02259; EC 1.17.99.9]
- Ping_0939: cytochrome c oxidase, cbb3-type, subunit I [K00404; EC 7.1.1.9]
- Ping_0938: cytochrome c oxidase, cbb3-type, subunit II [K00405]
- Ping_0937: Cbb3-type cytochrome oxidase component [K00407]
- Ping_0936: cytochrome c oxidase, cbb3-type, subunit III [K00406]
- Ping_0720: cytochrome bd quinol oxidase subunit 1 apoprotein [K00425; EC 7.1.1.7]
- Ping_1787: cytochrome bd quinol oxidase subunit 1 apoprotein [K00425; EC 7.1.1.7]
- Ping_0721: cytochrome bd quinol oxidase subunit 2 apoprotein [K00426; EC 7.1.1.7]
- Ping_1786: cytochrome bd quinol oxidase subunit 2 apoprotein [K00426; EC 7.1.1.7]
- Ping_0722: cyd operon protein YbgT [K00424; EC 7.1.1.7]
- Ping_0470: ATP synthase F1, alpha subunit [K02111; EC 7.1.2.2, 7.2.2.1]
- Ping_3732: ATP synthase F1, alpha subunit [K02111; EC 7.1.2.2, 7.2.2.1]
- Ping_0463: ATP synthase F1, beta subunit [K02112; EC 7.1.2.2, 7.2.2.1]
- Ping_3730: ATP synthase F1 subcomplex beta subunit [K02112; EC 7.1.2.2, 7.2.2.1]
- Ping_0471: ATP synthase F1, H+-transporting two-sector ATPase gamma subunit [K02115]
- Ping_3731: ATP synthase F1 subcomplex gamma subunit [K02115]
- Ping_3733: ATP synthase F1 subcomplex delta subunit [K02113]
- Ping_0464: ATP synthase F1, H+-transporting two-sector ATPase delta/epsilon subunit [K02114]
- Ping_3729: ATP synthase F1 subcomplex epsilon subunit [K02114]
- Ping_0467: ATP synthase F0 subcomplex A subunit [K02108]
- Ping_3736: ATP synthase F0 subcomplex A subunit [K02108]
- Ping_0469: ATP synthase F0 subcomplex B subunit [K02109]
- Ping_3734: ATP synthase F0 subcomplex B subunit [K02109]
- Ping_0468: ATP synthase F0 subcomplex C subunit [K02110]
- Ping_3735: ATP synthase F0 subcomplex C subunit [K02110]
- Ping_1827: manganese-dependent inorganic pyrophosphatase containing DHHA2 domain [K15986; EC 3.6.1.1]
- Ping_2414: Polyphosphate kinase [K00937; EC 2.7.4.1]

## Modules complete in this genome
- Fumarate reductase, prokaryotes (M00150)
- Cytochrome c oxidase, cbb3-type (M00156)
- Cytochrome bd ubiquinol oxidase (M00153)
- Succinate dehydrogenase, prokaryotes (M00149)
- Cytochrome bc1 complex respiratory unit (M00151)
- Cytochrome c oxidase, prokaryotes (M00155)
- F-type ATPase, prokaryotes and chloroplasts (M00157)
